A KEGG organism pathway
Organism: Methanothermobacter sp. THM-1 (Prokaryotes > Archaea > Methanobacteriota > Methanothermobacter)
Derived from the reference map by orthology, which does not show that the pathway is active here.

[Reactions]
- 2,4-Diamino-6-nitrotoluene <=> 2,4-Diamino-6-hydroxylaminotoluene (R08034, EC 1.2.7.1). Catalysed by pyruvate ferredoxin oxidoreductase alpha subunit: porA (FZP57_01280); pyruvate ferredoxin oxidoreductase beta subunit: FZP57_01275; pyruvate ferredoxin oxidoreductase delta subunit: FZP57_01180, FZP57_01285; pyruvate ferredoxin oxidoreductase gamma subunit: FZP57_01290; anaerobic carbon-monoxide dehydrogenase iron sulfur subunit: FZP57_01265, FZP57_01270, FZP57_04705.

Name of this pathway: Nitrotoluene degradation - Methanothermobacter sp. THM-1
KEGG pathway mthm00633
Class: Metabolism > Xenobiotics biodegradation and metabolism
